L-homocysteine biosynthesis in Rubinisphaera italica

Class: Amino-acid biosynthesis. Proteins placed by automatic annotation (unreviewed entries).

Sub-pathway: L-homocysteine from S-adenosyl-L-homocysteine
Step 1 of 1: adenosylhomocysteinase (EC 3.13.2.1). Genes: ahcY (Pan54_06960, A0A5C5XCS4)
  S-adenosyl-L-homocysteine + H2O = L-homocysteine + adenosine [RHEA:21708]
